Pathway: Biosynthesis of unsaturated fatty acids - Eremothecium cymbalariae
KEGG pathway erc01040
Organism: Eremothecium cymbalariae (Eukaryotes > Fungi > Ascomycetes > Saccharomycetes)
Derived from the reference map by orthology, which does not show that the pathway is active here.
Only part of this genome's gene assignments is listed here.
Class: Metabolism > Lipid metabolism

beta-Oxidation, peroxisome, VLCFA (module M00861, partly present)
(1) (6Z,9Z,12Z,15Z,18Z,21Z)-Tetracosahexaenoyl-CoA => (2E,6Z,9Z,12Z,15Z,18Z,21Z)-Tetracosaheptaenoyl-CoA. (6Z,9Z,12Z,15Z,18Z,21Z)-Tetracosahexaenoyl-CoA + Oxygen <=> (2E,6Z,9Z,12Z,15Z,18Z,21Z)-Tetracosaheptaenoyl-CoA + Hydrogen peroxide (R07934, EC 1.3.3.6). Catalysed by acyl-CoA oxidase: Ecym_1214.
(2) (2E,6Z,9Z,12Z,15Z,18Z,21Z)-Tetracosaheptaenoyl-CoA => (3R,6Z,9Z,12Z,15Z,18Z,21Z)-3-Hydroxytetracosahexaenoyl-CoA. Reaction R07935.
(3) (3R,6Z,9Z,12Z,15Z,18Z,21Z)-3-Hydroxytetracosahexaenoyl-CoA => (6Z,9Z,12Z,15Z,18Z,21Z)-3-Oxotetracosahexaenoyl-CoA. Reaction R07936.
(4) (6Z,9Z,12Z,15Z,18Z,21Z)-3-Oxotetracosahexaenoyl-CoA => (4Z,7Z,10Z,13Z,16Z,19Z)-Docosahexaenoyl-CoA. (4Z,7Z,10Z,13Z,16Z,19Z)-Docosahexaenoyl-CoA + Acetyl-CoA <=> CoA + (6Z,9Z,12Z,15Z,18Z,21Z)-3-Oxotetracosahexaenoyl-CoA (R07937, EC 2.3.1.16). Catalysed by acetyl-CoA acyltransferase 1: Ecym_4003.
(5) New starting compound: (6Z,9Z,12Z,15Z,18Z)-Tetracosapentaenoyl-CoA => (2E,6Z,9Z,12Z,15Z,18Z)-Tetracosahexaenoyl-CoA. (6Z,9Z,12Z,15Z,18Z)-Tetracosapentaenoyl-CoA + Oxygen <=> (2E,6Z,9Z,12Z,15Z,18Z)-Tetracosahexaenoyl-CoA + Hydrogen peroxide (R07950, EC 1.3.3.6). Catalysed by acyl-CoA oxidase: Ecym_1214.
(6) (2E,6Z,9Z,12Z,15Z,18Z)-Tetracosahexaenoyl-CoA => (3R,6Z,9Z,12Z,15Z,18Z)-3-Hydroxytetracosapentaenoyl-CoA. Reaction R07951.
(7) (3R,6Z,9Z,12Z,15Z,18Z)-3-Hydroxytetracosapentaenoyl-CoA => (6Z,9Z,12Z,15Z,18Z)-3-Oxotetracosapentaenoyl-CoA. Reaction R07952.
(8) (6Z,9Z,12Z,15Z,18Z)-3-Oxotetracosapentaenoyl-CoA => (4Z,7Z,10Z,13Z,16Z)-Docosapentaenoyl-CoA. (4Z,7Z,10Z,13Z,16Z)-Docosapentaenoyl-CoA + Acetyl-CoA <=> CoA + (6Z,9Z,12Z,15Z,18Z)-3-Oxotetracosapentaenoyl-CoA (R07953, EC 2.3.1.16). Catalysed by acetyl-CoA acyltransferase 1: Ecym_4003.

Further reactions
(4Z,7Z,10Z,13Z,16Z,19Z)-Docosahexaenoyl-CoA => (4Z,7Z,10Z,13Z,16Z,19Z)-Docosahexaenoic acid. (4Z,7Z,10Z,13Z,16Z,19Z)-Docosahexaenoyl-CoA + H2O <=> CoA + (4Z,7Z,10Z,13Z,16Z,19Z)-Docosahexaenoic acid (R08180, EC 3.1.2.2). Catalysed by acyl-coenzyme A thioesterase 1/2/4: Ecym_7379.
Palmitoyl-CoA => Hexadecanoic acid. Palmitoyl-CoA + H2O <=> CoA + Hexadecanoic acid (R01274, EC 3.1.2.2). Catalysed by acyl-coenzyme A thioesterase 1/2/4: Ecym_7379.
Palmitoyl-CoA => 3-Oxostearoyl-CoA + CO2 + CoA. Malonyl-CoA + Palmitoyl-CoA <=> 3-Oxostearoyl-CoA + CoA + CO2 (R07758, EC 2.3.1.199). Catalysed by fatty acid elongase 2: Ecym_8137; fatty acid elongase 3: Ecym_2766.
3-Oxostearoyl-CoA + NADPH + H+ => NADP+ + 3-Hydroxyoctadecanoyl-CoA. 3-Oxostearoyl-CoA + NADPH + H+ <=> 3-Hydroxyoctadecanoyl-CoA + NADP+ (R07759, EC 1.1.1.330). Catalysed by 17beta-estradiol 17-dehydrogenase / very-long-chain 3-oxoacyl-CoA reductase: Ecym_2565.
3-Hydroxyoctadecanoyl-CoA => (2E)-Octadecenoyl-CoA. 3-Hydroxyoctadecanoyl-CoA <=> (2E)-Octadecenoyl-CoA + H2O (R07760, EC 4.2.1.134). Catalysed by very-long-chain (3R)-3-hydroxyacyl-CoA dehydratase: Ecym_6346.
NADPH + H+ + (2E)-Octadecenoyl-CoA => Stearoyl-CoA. (2E)-Octadecenoyl-CoA + NADPH + H+ <=> Stearoyl-CoA + NADP+ (R07761, EC 1.3.1.93). Catalysed by very-long-chain enoyl-CoA reductase: Ecym_5259.
Stearoyl-CoA => Oleoyl-CoA. Stearoyl-CoA + 2 Ferrocytochrome b5 + Oxygen + 2 H+ <=> Oleoyl-CoA + 2 Ferricytochrome b5 + 2 H2O (R02222, EC 1.14.19.1). Catalysed by stearoyl-CoA desaturase (Delta-9 desaturase): Ecym_3080, Ecym_3180.
Oleoyl-CoA => (9Z)-Octadecenoic acid. Oleoyl-CoA + H2O <=> CoA + (9Z)-Octadecenoic acid (R08176, EC 3.1.2.2). Catalysed by acyl-coenzyme A thioesterase 1/2/4: Ecym_7379.
Links Oleoyl-CoA and Linoleoyl-CoA. Oleoyl-CoA + 2 Ferrocytochrome b5 + Oxygen + 2 H+ <=> Linoleoyl-CoA + 2 Ferricytochrome b5 + 2 H2O (R11043, EC 1.14.19.6). Catalysed by omega-6 fatty acid desaturase / acyl-lipid omega-6 desaturase (Delta-12 desaturase): Ecym_2769.
gamma-Linolenoyl-CoA => (6Z,9Z,12Z)-Octadecatrienoic acid. gamma-Linolenoyl-CoA + H2O <=> CoA + (6Z,9Z,12Z)-Octadecatrienoic acid (R08181, EC 3.1.2.2). Catalysed by acyl-coenzyme A thioesterase 1/2/4: Ecym_7379.
Linoleoyl-CoA => Linoleate. Linoleoyl-CoA + H2O <=> CoA + Linoleate (R08177, EC 3.1.2.2). Catalysed by acyl-coenzyme A thioesterase 1/2/4: Ecym_7379.
(9Z,12Z,15Z)-Octadecatrienoyl-CoA => (9Z,12Z,15Z)-Octadecatrienoic acid. (9Z,12Z,15Z)-Octadecatrienoyl-CoA + H2O <=> CoA + (9Z,12Z,15Z)-Octadecatrienoic acid (R08178, EC 3.1.2.2). Catalysed by acyl-coenzyme A thioesterase 1/2/4: Ecym_7379.
Stearoyl-CoA => Octadecanoic acid. Stearoyl-CoA + H2O <=> CoA + Octadecanoic acid (R08174, EC 3.1.2.2). Catalysed by acyl-coenzyme A thioesterase 1/2/4: Ecym_7379.
Eicosanoyl-CoA => Icosanoic acid. Eicosanoyl-CoA + H2O <=> CoA + Icosanoic acid (R08175, EC 3.1.2.2). Catalysed by acyl-coenzyme A thioesterase 1/2/4: Ecym_7379.
(5Z,8Z,11Z,14Z,17Z)-Icosapentaenoyl-CoA => (5Z,8Z,11Z,14Z,17Z)-Icosapentaenoic acid. (5Z,8Z,11Z,14Z,17Z)-Icosapentaenoyl-CoA + H2O <=> CoA + (5Z,8Z,11Z,14Z,17Z)-Icosapentaenoic acid (R08179, EC 3.1.2.2). Catalysed by acyl-coenzyme A thioesterase 1/2/4: Ecym_7379.
8,11,14-Eicosatrienoyl-CoA => Dihomo-gamma-linolenate. 8,11,14-Eicosatrienoyl-CoA + H2O <=> CoA + Dihomo-gamma-linolenate (R08182, EC 3.1.2.2). Catalysed by acyl-coenzyme A thioesterase 1/2/4: Ecym_7379.
Arachidonyl-CoA => Arachidonate. Arachidonyl-CoA + H2O <=> CoA + Arachidonate (R08183, EC 3.1.2.2). Catalysed by acyl-coenzyme A thioesterase 1/2/4: Ecym_7379.
Palmitoyl-CoA => Palmitoleoyl-CoA. Palmitoyl-CoA + 2 Ferrocytochrome b5 + Oxygen + 2 H+ <=> Palmitoleoyl-CoA + 2 Ferricytochrome b5 + 2 H2O (R12173, EC 1.14.19.1). Catalysed by stearoyl-CoA desaturase (Delta-9 desaturase): Ecym_3080, Ecym_3180.

Modules complete in this genome
Fatty acid elongation in endoplasmic reticulum (M00415)
